Organism: Leucobacter massiliensis. Proteins placed by automatic annotation (unreviewed entries).

Sub-pathway: D-glyceraldehyde 3-phosphate and beta-D-fructose 6-phosphate from D-ribose 5-phosphate and D-xylulose 5-phosphate (non-oxidative stage)
Step 2 of 3: transaldolase (EC 2.2.1.2). Genes: tal (B4915_02855, A0A2S9QR06)
  D-sedoheptulose 7-phosphate + D-glyceraldehyde 3-phosphate = D-erythrose 4-phosphate + beta-D-fructose 6-phosphate [RHEA:17053]

Sub-pathway: D-ribulose 5-phosphate from D-glucose 6-phosphate (oxidative stage)
Step 1 of 3: glucose-6-phosphate dehydrogenase (NADP(+)) (EC 1.1.1.49); glucose-6-phosphate dehydrogenase [NAD(P)(+)] (EC 1.1.1.363). Genes: zwf (B4915_02810, A0A2S9QR01)
  D-glucose 6-phosphate + NADP(+) = 6-phospho-D-glucono-1,5-lactone + NADPH + H(+) [RHEA:15841]
Step 2 of 3: 6-phosphogluconolactonase (EC 3.1.1.31). Genes: pgl (B4915_02795, A0A2S9QQZ5)
  6-phospho-D-glucono-1,5-lactone + H2O = 6-phospho-D-gluconate + H(+) [RHEA:12556]
Step 3 of 3: phosphogluconate dehydrogenase (NADP(+)-dependent, decarboxylating) (EC 1.1.1.44). Genes: B4915_02800 (A0A2S9QQZ6)
  6-phospho-D-gluconate + NADP(+) = D-ribulose 5-phosphate + CO2 + NADPH [RHEA:10116]

Pathway: pentose phosphate pathway (carbohydrate degradation) in Leucobacter massiliensis.
